Aspartate aminotransferase, mitochondrial (Aspartate aminotransferase, Got2, UniProt Q8IPY3)

Organism: Drosophila melanogaster
EC: 2.6.1.1
Copies in the complex: 2

Reactions catalysed:
L-Aspartic acid + Oxoglutaric acid <=> Oxalacetic acid + L-Glutamic acid